Cholesterol biosynthesis in Rhinolophus ferrumequinum

Class: Steroid biosynthesis. Proteins placed by automatic annotation (unreviewed entries).

Member: diphosphomevalonate decarboxylase (EC 4.1.1.33). Genes: MVD (A0A671FJD5)
  (R)-5-diphosphomevalonate + ATP = isopentenyl diphosphate + ADP + CO2 + phosphate [RHEA:23732]
Member: 7-dehydrocholesterol reductase (EC 1.3.1.21); cholesterol-5,6-oxide hydrolase (EC 3.3.2.11). Genes: DHCR7 (A0A671FVT5)
  cholesterol + NADP(+) = 7-dehydrocholesterol + NADPH + H(+) [RHEA:23984]
  7-dehydrodesmosterol + NADPH + H(+) = desmosterol + NADP(+) [RHEA:46740]
  5,6alpha-epoxy-5alpha-cholestan-3beta-ol + H2O = 5alpha-cholestane-3beta,5,6beta-triol [RHEA:11964]
  5,6beta-epoxy-5beta-cholestan-3beta-ol + H2O = 5alpha-cholestane-3beta,5,6beta-triol [RHEA:15113]
Member: Delta(14)-sterol reductase (EC 1.3.1.70). Genes: LBR (A0A671G9T7)
  5alpha-cholest-8,14-dien-3beta-ol + NADPH + H(+) = 5alpha-cholest-8-en-3beta-ol + NADP(+) [RHEA:46456]
  4,4-dimethyl-5alpha-cholesta-8,24-dien-3beta-ol + NADP(+) = 4,4-dimethyl-5alpha-cholesta-8,14,24-trien-3beta-ol + NADPH + H(+) [RHEA:18561]
  4,4-dimethyl-8,14-cholestadien-3beta-ol + NADPH + H(+) = 4,4-dimethyl-5alpha-cholest-8-en-3beta-ol + NADP(+) [RHEA:46812]
Member: Delta(14)-sterol reductase (EC 1.3.1.70). Genes: TM7SF2 (A0A671E1G9)
  5alpha-cholest-8,14-dien-3beta-ol + NADPH + H(+) = 5alpha-cholest-8-en-3beta-ol + NADP(+) [RHEA:46456]
  4,4-dimethyl-8,14-cholestadien-3beta-ol + NADPH + H(+) = 4,4-dimethyl-5alpha-cholest-8-en-3beta-ol + NADP(+) [RHEA:46812]
  4,4-dimethyl-5alpha-cholesta-8,24-dien-3beta-ol + NADP(+) = 4,4-dimethyl-5alpha-cholesta-8,14,24-trien-3beta-ol + NADPH + H(+) [RHEA:18561]
